MapMan bin: Lipid metabolism > phytosterol biosynthesis > phytosterol C4-demethylation complex
Species: Allium sativum
Database: MapMan bin assignment (PLAZA 5.0)
Identifier: 5.5.2
Parent bin: Lipid metabolism > phytosterol biosynthesis
Child terms with annotated genes: Lipid metabolism > phytosterol biosynthesis > phytosterol C4-demethylation complex > methylsterol monooxygenase component SMO1 (4); Lipid metabolism > phytosterol biosynthesis > phytosterol C4-demethylation complex > methylsterol monooxygenase component SMO2 (3); Lipid metabolism > phytosterol biosynthesis > phytosterol C4-demethylation complex > 3-beta hydroxysteroid dehydrogenase component CSD (2); Lipid metabolism > phytosterol biosynthesis > phytosterol C4-demethylation complex > sterone ketoreductase component SKR (5)

Lipid metabolism > phytosterol biosynthesis > phytosterol C4-demethylation complex > methylsterol monooxygenase component SMO1 (4):
- Asa2G02942
- Asa2G02943
- Asa5G06037
- Asa7G04487

Lipid metabolism > phytosterol biosynthesis > phytosterol C4-demethylation complex > methylsterol monooxygenase component SMO2 (3):
- Asa2G00721
- Asa7G00810
- Asa0G05088

Lipid metabolism > phytosterol biosynthesis > phytosterol C4-demethylation complex > 3-beta hydroxysteroid dehydrogenase component CSD (2):
- Asa2G07273
- Asa7G06473

Lipid metabolism > phytosterol biosynthesis > phytosterol C4-demethylation complex > sterone ketoreductase component SKR (5):
- Asa5G02144
- Asa5G02481
- Asa7G03022
- Asa8G04958
- Asa8G04959
